AGORA2 Paeniclostridium sordellii SSCC26591: Glycine, serine, alanine, and threonine metabolism
Organism: Paeniclostridium sordellii SSCC26591
11 reactions and 11 genes.
Reactions are grouped by the subsystem they have in other AGORA2 strains.

reaction | equation | compartment | EC | gene rule | PMID
aspartate-semialdehyde dehydrogenase | L-Aspartate 4-semialdehyde + Nicotinamide adenine dinucleotide phosphate + hydrogenphosphate <-> 4-Phospho-L-aspartate + proton + Nicotinamide adenine dinucleotide phosphate - reduced | cytoplasm | 1.2.1.11 | Paeniclostridium_sordellii_SSCC26591__.RAST.CDS.608 | -
aspartate kinase | L-aspartate + ATP <-> 4-Phospho-L-aspartate + ADP | cytoplasm | 2.7.2.4 | Paeniclostridium_sordellii_SSCC26591__.RAST.CDS.476 | -
Phosphoserine Phosphatase (L-Serine) | Water + O-Phospho-L-serine -> hydrogenphosphate + L-serine | cytoplasm | 3.1.3.3 | Paeniclostridium_sordellii_SSCC26591__.RAST.CDS.3230 | -
Glycine Hydroxymethyltransferase, Reversible | L-serine + 5,6,7,8-Tetrahydrofolate <-> Glycine + Water + 5,10-Methylenetetrahydrofolate | cytoplasm | 2.1.2.1 | Paeniclostridium_sordellii_SSCC26591__.RAST.CDS.3118 | -
glycine-cleavage complex | Glycine + proton + Lipoylprotein -> S-Aminomethyldihydrolipoylprotein + Carbon dioxide | cytoplasm | 1.4.4.2 | Paeniclostridium_sordellii_SSCC26591__.RAST.CDS.718 or Paeniclostridium_sordellii_SSCC26591__.RAST.CDS.717 | -
glycine cleavage complex | S-Aminomethyldihydrolipoylprotein + 5,6,7,8-Tetrahydrofolate -> Dihydrolipolprotein + 5,10-Methylenetetrahydrofolate + Ammonium | cytoplasm | 2.1.2.10 | Paeniclostridium_sordellii_SSCC26591__.RAST.CDS.3049 and unknown gene | -
glycine-cleavage complex | Dihydrolipolprotein + Nicotinamide adenine dinucleotide -> proton + Lipoylprotein + Nicotinamide adenine dinucleotide - reduced | cytoplasm | 1.8.1.4 | Paeniclostridium_sordellii_SSCC26591__.RAST.CDS.3043 or (Paeniclostridium_sordellii_SSCC26591__.RAST.CDS.3049 and unknown gene) or (Paeniclostridium_sordellii_SSCC26591__.RAST.CDS.718 and Paeniclostridium_sordellii_SSCC26591__.RAST.CDS.717 and Paeniclostridium_sordellii_SSCC26591__.RAST.CDS.3049) | -
glycine C-acetyltransferase | Acetyl-CoA + Glycine <-> L-2-amino-3-oxobutanoic acid + Coenzyme A | cytoplasm | 2.3.1.29 | Paeniclostridium_sordellii_SSCC26591__.RAST.CDS.3406 | -
L-threonine dehydrogenase | Nicotinamide adenine dinucleotide + L-threonine -> L-2-amino-3-oxobutanoic acid + proton + Nicotinamide adenine dinucleotide - reduced | cytoplasm | 1.1.1.103 | Paeniclostridium_sordellii_SSCC26591__.RAST.CDS.3405 | -
L-Threonine Deaminase | L-threonine -> 2-Oxobutanoate + Ammonium | cytoplasm | 4.3.1.19 | Paeniclostridium_sordellii_SSCC26591__.RAST.CDS.241 | -
2-Oxobutanoate Dehydrogenase, Cytosolic | 2-Oxobutanoate + Coenzyme A + Nicotinamide adenine dinucleotide -> Carbon dioxide + Nicotinamide adenine dinucleotide - reduced + Propanoyl-CoA | cytoplasm | - | - | -